Organism: Bradyrhizobium rifense. Proteins placed by automatic annotation (unreviewed entries).

Sub-pathway: (S)-dihydroorotate from bicarbonate
Step 1 of 3: carbamoyl-phosphate synthase (glutamine-hydrolyzing) (EC 6.3.5.5); glutaminase (EC 3.5.1.2). Genes: carA (FXB40_03900, A0A5D3KUE1)
  hydrogencarbonate + L-glutamine + 2 ATP + H2O = carbamoyl phosphate + L-glutamate + 2 ADP + phosphate + 2 H(+) [RHEA:18633]
  L-glutamine + H2O = L-glutamate + NH4(+) [RHEA:15889]
Step 1 of 3: carbamoyl-phosphate synthase (glutamine-hydrolyzing) (EC 6.3.5.5); carbamoyl-phosphate synthase (ammonia) (EC 6.3.4.16). Genes: carB (FXB40_03930, A0A5D3KPD4)
  hydrogencarbonate + L-glutamine + 2 ATP + H2O = carbamoyl phosphate + L-glutamate + 2 ADP + phosphate + 2 H(+) [RHEA:18633]
  hydrogencarbonate + NH4(+) + 2 ATP = carbamoyl phosphate + 2 ADP + phosphate + 2 H(+) [RHEA:18029]
Step 2 of 3: aspartate carbamoyltransferase (EC 2.1.3.2). Genes: pyrB (FXB40_19885, A0A5D3KJI6)
  carbamoyl phosphate + L-aspartate = N-carbamoyl-L-aspartate + phosphate + H(+) [RHEA:20013]
Step 3 of 3: dihydroorotase (EC 3.5.2.3). Genes: pyrC (FXB40_19890, A0A5D3KFT2)
  (S)-dihydroorotate + H2O = N-carbamoyl-L-aspartate + H(+) [RHEA:24296]

Sub-pathway: orotate from (S)-dihydroorotate (quinone route)
Step 1 of 1: dihydroorotate dehydrogenase (quinone) (EC 1.3.5.2). Genes: pyrD (FXB40_00760, A0A5D3KTS7)
  (S)-dihydroorotate + a quinone = orotate + a quinol [RHEA:30187]

Sub-pathway: UMP from orotate
Step 1 of 2: orotate phosphoribosyltransferase (EC 2.4.2.10). Genes: pyrE (FXB40_31315, A0A5D3K627)
  orotidine 5'-phosphate + diphosphate = orotate + 5-phospho-alpha-D-ribose 1-diphosphate [RHEA:10380]
Step 2 of 2: orotidine-5'-phosphate decarboxylase (EC 4.1.1.23). Genes: pyrF (FXB40_37040, A0A5D3K4D4)
  orotidine 5'-phosphate + H(+) = UMP + CO2 [RHEA:11596]

Pathway: UMP biosynthesis via de novo pathway (pyrimidine metabolism) in Bradyrhizobium rifense.
